Phenylacetate degradation in Henriciella mobilis

Class: Aromatic compound metabolism. Proteins placed by automatic annotation (unreviewed entries).

Member: phenylacetate--CoA ligase (EC 6.2.1.30). Genes: paaF (D1223_02320, A0A399RRQ1)
  2-phenylacetate + ATP + CoA = phenylacetyl-CoA + AMP + diphosphate [RHEA:20956]
